Pyruvate fermentation in Candidatus Pantoea floridensis

Class: Fermentation. Proteins placed by automatic annotation (unreviewed entries).

Sub-pathway: formate from pyruvate
Step 1 of 1: formate C-acetyltransferase (EC 2.3.1.54). Genes: SAMN06273570_0415 (A0A286BNL1)
  formate + acetyl-CoA = pyruvate + CoA [RHEA:11844]
